L-leucine biosynthesis in Aerococcus viridans

Class: Amino-acid biosynthesis. Proteins placed by automatic annotation (unreviewed entries).

Sub-pathway: L-leucine from 3-methyl-2-oxobutanoate
Step 4 of 4: branched-chain-amino-acid transaminase (EC 2.6.1.42). Genes: CJ191_05515 (A0A2N6UDJ6)
  L-leucine + 2-oxoglutarate = 4-methyl-2-oxopentanoate + L-glutamate [RHEA:18321]
  L-valine + 2-oxoglutarate = 3-methyl-2-oxobutanoate + L-glutamate [RHEA:24813]
  L-isoleucine + 2-oxoglutarate = (S)-3-methyl-2-oxopentanoate + L-glutamate [RHEA:24801]
Step 4 of 4: branched-chain-amino-acid transaminase (EC 2.6.1.42). Genes: CJ191_04800 (A0A2N6UDZ3)
  L-valine + 2-oxoglutarate = 3-methyl-2-oxobutanoate + L-glutamate [RHEA:24813]
  L-isoleucine + 2-oxoglutarate = (S)-3-methyl-2-oxopentanoate + L-glutamate [RHEA:24801]
  L-leucine + 2-oxoglutarate = 4-methyl-2-oxopentanoate + L-glutamate [RHEA:18321]
